Nucleotides in Chelatococcus sambhunathii DSM 18167
Subsystem of EMBL GEMs Chelatococcus sambhunathii DSM 18167, a genome-scale metabolic model of Chelatococcus sambhunathii DSM 18167. It holds 4 reactions and 3 genes.
The model file names no subsystems; reactions are grouped by the subsystem or pathway that their identifiers have in BiGG, VMH, KEGG or MetaCyc, so a group may be only a fragment of its pathway.

1. Adenylate kinase (d form) (ADKd)
   DAMP + DATP ⇌ 2 DADP  (cytosol)
   Genes: WP_055457967.1

2. Adenylate kinase (CPK1)
   CMP + CTP ⇌ 2 CDP  (cytosol)
   Genes: WP_055457967.1

3. Adenylate kinase (CYTK2_1)
   CTP + DCMP ⇌ CDP + DCDP  (cytosol)
   Genes: WP_055457967.1

4. Sulfate adenylyltransferase (SADT), EC 2.7.7.4
   ATP + H+ + Sulfate → Adenosine 5'-phosphosulfate + Diphosphate  (cytosol)
   Genes: WP_055460237.1 and WP_071924544.1

Genes: WP_055457967.1, WP_055460237.1, WP_071924544.1